Organism: Rattus norvegicus (translated from human by orthology)

Regulation collected from pathway and interaction resources:
Binding partners, no direction known: Ipo13 [HuRI, IntAct; PMID 25416956, 29892012, 31515488, 32296183]; Meis2 [HINT, HuRI; PMID 33961781]; Pknox1 [HINT, HuRI, IntAct; PMID 33961781, 32296183]; Pknox2 [HINT, HuRI, IntAct; PMID 33961781, 32296183]; Tfip11 [HuRI, IntAct; PMID 25416956, 29892012, 31515488, 32296183]

Target: A6KAA9
Identifier: A6KAA9